One subsystem of EMBL GEMs Nitrosomonas eutropha C91, a genome-scale metabolic model of Nitrosomonas eutropha C91: 120 reactions and 96 genes.
The model file names no subsystems; reactions are grouped by the subsystem or pathway that their identifiers have in BiGG, VMH, KEGG or MetaCyc, so a group may be only a fragment of its pathway.

reaction | equation | compartment | EC | gene rule | PMID
4-aminobenzoate synthase | 4-amino-4-deoxychorismate -> 4-Aminobenzoate + H+ + Pyruvate | cytosol | 4.1.3.38 | WP_011633584.1 | -
Dihydropteroate synthase | 4-Aminobenzoate + 6-hydroxymethyl-dihydropterin pyrophosphate -> Dihydropteroate + Diphosphate | cytosol | 2.5.1.15 | WP_011634081.1 | -
Dihydrofolate synthase | ATP + Dihydropteroate + L-Glutamate -> ADP + 7,8-Dihydrofolate + H+ + Phosphate | cytosol | 6.3.2.17 | WP_011634230.1 | -
Dihydrofolate reductase | 7,8-Dihydrofolate + H+ + Nicotinamide adenine dinucleotide phosphate - reduced <-> Nicotinamide adenine dinucleotide phosphate + 5,6,7,8-Tetrahydrofolate | cytosol | 1.5.1.3 | WP_011634100.1 | -
1-deoxy-D-xylulose 5-phosphate synthase | Glyceraldehyde 3-phosphate + H+ + Pyruvate -> CO2 + 1-deoxy-D-xylulose 5-phosphate | cytosol | 2.2.1.7 | WP_011634552.1 | -
1-deoxy-D-xylulose reductoisomerase | 1-deoxy-D-xylulose 5-phosphate + H+ + Nicotinamide adenine dinucleotide phosphate - reduced -> 2-C-methyl-D-erythritol 4-phosphate + Nicotinamide adenine dinucleotide phosphate | cytosol | 1.1.1.267 | WP_011635049.1 | -
2-C-methyl-D-erythritol 4-phosphate cytidylyltransferase | 2-C-methyl-D-erythritol 4-phosphate + CTP + H+ -> 4-(cytidine 5'-diphospho)-2-C-methyl-D-erythritol + Diphosphate | cytosol | 2.7.7.60 | WP_011634575.1 | -
4-(cytidine 5'-diphospho)-2-C-methyl-D-erythritol kinase | 4-(cytidine 5'-diphospho)-2-C-methyl-D-erythritol + ATP -> 2-phospho-4-(cytidine 5'-diphospho)-2-C-methyl-D-erythritol + ADP + H+ | cytosol | 2.7.1.148 | WP_011634214.1 | -
2-C-methyl-D-erythritol 2,4-cyclodiphosphate synthase | 2-phospho-4-(cytidine 5'-diphospho)-2-C-methyl-D-erythritol -> 2-C-methyl-D-erythritol 2,4-cyclodiphosphate + CMP | cytosol | 4.6.1.12 | WP_011634370.1 | -
2C-methyl-D-erythritol 2,4 cyclodiphosphate dehydratase | 2-C-methyl-D-erythritol 2,4-cyclodiphosphate + Nicotinamide adenine dinucleotide - reduced -> 1-hydroxy-2-methyl-2-(E)-butenyl 4-diphosphate + H2O + Nicotinamide adenine dinucleotide | cytosol | - | WP_011635187.1 | -
1-hydroxy-2-methyl-2-(E)-butenyl 4-diphosphate reductase (dmpp) | H+ + 1-hydroxy-2-methyl-2-(E)-butenyl 4-diphosphate + Nicotinamide adenine dinucleotide - reduced -> Dimethylallyl diphosphate + H2O + Nicotinamide adenine dinucleotide | cytosol | 1.17.1.2 | WP_011633520.1 or WP_011634937.1 | -
Dimethylallyltranstransferase | Dimethylallyl diphosphate + Isopentenyl diphosphate -> Geranyl diphosphate + Diphosphate | cytosol | 2.5.1.1 | WP_011634551.1 | -
Geranyltranstransferase | Geranyl diphosphate + Isopentenyl diphosphate -> Farnesyl diphosphate + Diphosphate | cytosol | 2.5.1.10 | WP_011634551.1 | -
Heme O synthase | Farnesyl diphosphate + H2O + Protoheme -> Heme O + Diphosphate | cytosol | 2.5.1.- | WP_011635371.1 | -
Octaprenyl pyrophosphate synthase | Farnesyl diphosphate + 5 Isopentenyl diphosphate -> All-trans-Octaprenyl diphosphate + 5 Diphosphate | cytosol | 2.5.1.90 | WP_011633914.1 | -
1,4-dihydroxy-2-naphthoate octaprenyltransferase | 1,4-Dihydroxy-2-naphthoate + All-trans-Octaprenyl diphosphate -> 2-Demethylmenaquinone 8 + CO2 + H+ + Diphosphate | cytosol | - | - | -
S-adenosylmethione:2-demethylmenaquinone methyltransferase | 2-Demethylmenaquinone 8 + S-Adenosyl-L-methionine -> S-Adenosyl-L-homocysteine + H+ + Menaquinone 8 | cytosol | - | WP_011634488.1 | -
L-aspartate oxidase | L-Aspartate + Menaquinone 8 -> H+ + Iminoaspartate + Menaquinol 8 | cytosol | - | WP_011635024.1 | -
Quinolinate synthase | Dihydroxyacetone phosphate + Iminoaspartate -> 2 H2O + Phosphate + Quinolinate | cytosol | 2.5.1.72 | WP_011635292.1 | -
Nicotinate-nucleotide diphosphorylase (carboxylating) | 2 H+ + 5-Phospho-alpha-D-ribose 1-diphosphate + Quinolinate -> CO2 + Nicotinate D-ribonucleotide + Diphosphate | cytosol | 2.4.2.19 | WP_049753086.1 | -
Hydroxybenzoate octaprenyltransferase | 4-Hydroxybenzoate + All-trans-Octaprenyl diphosphate -> 3-Octaprenyl-4-hydroxybenzoate + Diphosphate | cytosol | 2.5.1.39 | WP_011634203.1 | -
Octaprenyl-hydroxybenzoate decarboxylase | 3-Octaprenyl-4-hydroxybenzoate + H+ -> 2-Octaprenylphenol + CO2 | cytosol | 4.1.1.98 | WP_011634202.1 | -
2-Octaprenylphenol hydroxylase | 2-Octaprenylphenol + 0.5 O2 -> 2-Octaprenyl-6-hydroxyphenol | cytosol | - | WP_011634239.1 | -
Undecaprenyl diphosphate synthase | Farnesyl diphosphate + 8 Isopentenyl diphosphate -> 8 Diphosphate + Undecaprenyl diphosphate | cytosol | 2.5.1, 2.5.1.31, 2.5.1. | WP_011635051.1 | -
1-hydroxy-2-methyl-2-(E)-butenyl 4-diphosphate reductase (ipdp) | H+ + 1-hydroxy-2-methyl-2-(E)-butenyl 4-diphosphate + Nicotinamide adenine dinucleotide - reduced -> H2O + Isopentenyl diphosphate + Nicotinamide adenine dinucleotide | cytosol | 1.17.1.2 | WP_011633520.1 or WP_011634937.1 | -
Pyridoxine 5'-phosphate synthase | 1-deoxy-D-xylulose 5-phosphate + Nicotinamide adenine dinucleotide + O-Phospho-4-hydroxy-L-threonine -> CO2 + H+ + 2 H2O + Nicotinamide adenine dinucleotide - reduced + Pyridoxine 5'-phosphate + Phosphate | cytosol | - | WP_011634293.1 and WP_011634816.1 | -
Pyridoxine 5'-phosphate oxidase | O2 + Pyridoxine 5'-phosphate -> Hydrogen peroxide + Pyridoxal 5'-phosphate | cytosol | 1.4.3.5 | WP_011633278.1 | -
D-alanine transaminase | D-Alanine + Pyridoxal 5'-phosphate -> Pyridoxamine 5'-phosphate + Pyruvate | cytosol | - | WP_011634602.1 | -
Pyridoxamine 5'-phosphate oxidase | H2O + O2 + Pyridoxamine 5'-phosphate -> Hydrogen peroxide + Ammonium + Pyridoxal 5'-phosphate | cytosol | 1.4.3.5 | WP_011633278.1 | -
Alanine transaminase | L-Alanine + Pyridoxal 5'-phosphate -> Pyridoxamine 5'-phosphate + Pyruvate | cytosol | - | WP_011634602.1 | -
Thiazole phosphate synthesis | ATP + L-Cysteine + 1-deoxy-D-xylulose 5-phosphate + L-Tyrosine -> 4-Methyl-5-(2-phosphoethyl)-thiazole + L-Alanine + AMP + CO2 + H+ + H2O + Diphosphate + 4-Hydroxy-benzyl alcohol | cytosol | - | WP_011633448.1 or WP_011634936.1 or WP_011635479.1 | -
Thiamine-phosphate diphosphorylase | 2-Methyl-4-amino-5-hydroxymethylpyrimidine diphosphate + 4-Methyl-5-(2-phosphoethyl)-thiazole + H+ -> Diphosphate + Thiamin monophosphate | cytosol | 2.5.1.3 | WP_011634588.1 | -
Thiamine-phosphate kinase | ATP + Thiamin monophosphate -> ADP + Thiamine diphosphate | cytosol | 2.7.4.16 | WP_011635479.1 | -
Thiamin pyrophosphatase | H2O + Thiamine diphosphate -> H+ + Phosphate + Thiamin monophosphate | cytosol | 3.6.1.15 | WP_011633387.1 | -
Thiazole phosphate synthesis | ATP + Dehydroglycine + 1-deoxy-D-xylulose 5-phosphate + H+ + IscS with bound sulfur + Nicotinamide adenine dinucleotide phosphate - reduced -> 4-Methyl-5-(2-phosphoethyl)-thiazole + AMP + CO2 + 2 H2O + IscS sulfur acceptor protein + Nicotinamide adenine dinucleotide phosphate + Diphosphate | cytosol | - | WP_011633397.1 and WP_011633448.1 and WP_011634000.1 and WP_011634588.1 | -
ISC Cysteine desulfuration | L-Cysteine + IscS sulfur acceptor protein -> L-Alanine + IscS with bound sulfur | cytosol | - | WP_011633397.1 | -
ISC [2Fe-2S] regeneration | [2Fe-1S] desulfurated iron-sulfur cluster + IscS with bound sulfur + IscU scaffold protein -> 4 H+ + IscS sulfur acceptor protein + IscU with bound [2Fe-2S] cluster | cytosol | - | WP_011633397.1 and WP_011634308.1 | -
ISC [2Fe-2S] Synthesis II | Flavin adenine dinucleotide reduced + 2 Fe2+ + 2 IscS with bound sulfur + IscU with bound [2Fe-2S] cluster -> Flavin adenine dinucleotide oxidized + 6 H+ + 2 IscS sulfur acceptor protein + IscU with two bound [2Fe-2S] clusters | cytosol | - | WP_011633397.1 and WP_011634308.1 | -
ISC [4Fe-4S] Reduction | Flavin adenine dinucleotide reduced + 2 H+ + IscU with two bound [2Fe-2S] clusters -> Flavin adenine dinucleotide oxidized + IscU with bound [4Fe-4S] cluster | cytosol | - | WP_011634309.1 or (WP_011633397.1 and WP_011634308.1) | -
ISC [4Fe-4S] Transfer | 4 H+ + IscU with bound [4Fe-4S] cluster -> [4Fe-4S] iron-sulfur cluster + IscU scaffold protein | cytosol | - | (WP_011633397.1 and WP_011634308.1) or (WP_011634309.1 and WP_011634314.1) | -
Lipoate synthase | [4Fe-4S] iron-sulfur cluster + 2 S-Adenosyl-L-methionine + H+ + Nicotinamide adenine dinucleotide + Octanoate (protein bound) -> [2Fe-2S] iron-sulfur cluster + 2 5'-Deoxyadenosine + 2 Fe2+ + Lipoate (protein bound) + 2 L-Methionine + Nicotinamide adenine dinucleotide - reduced | cytosol | - | WP_011633852.1 | -
Biotin synthase | [2Fe-2S] iron-sulfur cluster + S-Adenosyl-L-methionine + Dethiobiotin -> [2Fe-1S] desulfurated iron-sulfur cluster + Biotin + 5'-Deoxyadenosine + H+ + L-Methionine | cytosol | - | WP_011635157.1 | -
Biotin synthase | Dethiobiotin + 2 Sulfur <-> Biotin + Hydrogen sulfide | cytosol | 2.8.1.6 | - | -
5'-deoxyadenosine nuclosidase | 5'-Deoxyadenosine + H2O -> 5'-deoxyribose + Adenine | cytosol | - | WP_011634921.1 | -
Ferrochelatase | Fe2+ + Protoporphyrin -> 2 H+ + Protoheme | cytosol | 4.99.1.1 | WP_011633865.1 | -
Sirohydrochlorin ferrochelatase | Fe2+ + Sirohydrochlorin -> 3 H+ + Siroheme | cytosol | 4.99.1.4 | WP_011634084.1 | -
ISC [2Fe-2S] Transfer | 4 H+ + IscU with bound [2Fe-2S] cluster -> [2Fe-2S] iron-sulfur cluster + IscU scaffold protein | cytosol | - | (WP_011633397.1 and WP_011634308.1) or (WP_011634309.1 and WP_011634314.1) | -
S-adenosylmethione:2-demthylmenaquinole methyltransferase (menaquinone 8) | 2-Demethylmenaquinol 8 + S-Adenosyl-L-methionine -> S-Adenosyl-L-homocysteine + H+ + Menaquinol 8 | cytosol | 2.1.1.163 | WP_011633198.1 or WP_011634488.1 | -
4-amino-2-methyl-5-phosphomethylpyrimidine synthetase | 5-amino-1-(5-phospho-D-ribosyl)imidazole + H2O -> 4-Amino-2-methyl-5-phosphomethylpyrimidine + 2 Formate + 4 H+ | cytosol | - | WP_011633327.1 | -
Phosphomethylpyrimidine kinase | 4-Amino-2-methyl-5-phosphomethylpyrimidine + ATP -> 2-Methyl-4-amino-5-hydroxymethylpyrimidine diphosphate + ADP | cytosol | 2.7.4.7 | WP_011634588.1 or WP_011634589.1 | -
2-Methyl-4-amino-5-hydroxymethylpyrimidine diphosphatase | 2-Methyl-4-amino-5-hydroxymethylpyrimidine diphosphate + H2O -> 4-Amino-2-methyl-5-phosphomethylpyrimidine + H+ + Phosphate | cytosol | - | WP_011633387.1 | -
4-amino-2-methyl-5-phosphomethylpyrimidine synthetase | 5-amino-1-(5-phospho-D-ribosyl)imidazole + H2O + Nicotinamide adenine dinucleotide -> 4-Amino-2-methyl-5-phosphomethylpyrimidine + 2 Formate + 3 H+ + Nicotinamide adenine dinucleotide - reduced | cytosol | - | WP_011633327.1 | -
Aspartate 1-decarboxylase | L-Aspartate + H+ -> Beta-Alanine + CO2 | cytosol | 4.1.1.15 | - | -
Pantothenate synthase | Beta-Alanine + ATP + (R)-Pantoate -> AMP + H+ + (R)-Pantothenate + Diphosphate | cytosol | 6.3.2.1 | WP_011635285.1 | -
Pantothenate kinase | ATP + (R)-Pantothenate -> D-4'-Phosphopantothenate + ADP + H+ | cytosol | 2.7.1.33 | WP_011633361.1 | -
Phosphopantothenate-cysteine ligase | D-4'-Phosphopantothenate + CTP + L-Cysteine -> N-((R)-4-Phosphopantothenoyl)-L-cysteine + CMP + H+ + Diphosphate | cytosol | 6.3.2.5 | WP_011633878.1 | -
Phosphopantothenoylcysteine decarboxylase | N-((R)-4-Phosphopantothenoyl)-L-cysteine + H+ -> CO2 + Pantetheine 4'-phosphate | cytosol | 4.1.1.36 | WP_011633878.1 | -
Pantetheine-phosphate adenylyltransferase | ATP + H+ + Pantetheine 4'-phosphate -> Dephospho-CoA + Diphosphate | cytosol | 2.7.7.3 | WP_011635329.1 | -
Dephospho-CoA kinase | ATP + Dephospho-CoA -> ADP + Coenzyme A + H+ | cytosol | 2.7.1.24 | WP_011634124.1 | -
L-aspartate oxidase | L-Aspartate + Ubiquinone-8 -> H+ + Iminoaspartate + Ubiquinol-8 | cytosol | - | WP_011635024.1 | -
L-aspartate oxidase | L-Aspartate + Fumarate -> H+ + Iminoaspartate + Succinate | cytosol | 1.5.99 | WP_011635024.1 | -
L-aspartate oxidase | L-Aspartate + O2 -> H+ + Hydrogen peroxide + Iminoaspartate | cytosol | 1.4.3.16 | WP_011635024.1 | -
Biotin synthase (ala-L producing) | L-Cysteine + Dethiobiotin -> L-Alanine + Biotin + 2 H+ | cytosol | - | WP_011635157.1 | -
Biotin synthase | S-Adenosyl-L-methionine + Dethiobiotin + Sulfur -> Biotin + 5'-Deoxyadenosine + H+ + L-Methionine | cytosol | 2.8.1.6 | WP_011635157.1 | -
Chorismate pyruvate lyase | Chorismate -> 4-Hydroxybenzoate + Pyruvate | cytosol | 4.1.3.40 | WP_041353471.1 | -
3,4-Dihydroxy-2-butanone-4-phosphate synthase | D-Ribulose 5-phosphate -> 3,4-dihydroxy-2-butanone 4-phosphate + Formate + H+ | cytosol | 4.1.99.12 | WP_011635476.1 | -
Riboflavin synthase | 4-(1-D-Ribitylamino)-5-aminouracil + 3,4-dihydroxy-2-butanone 4-phosphate -> 6,7-Dimethyl-8-(1-D-ribityl)lumazine + 2 H2O + Phosphate | cytosol | 2.5.1.78 | WP_011635477.1 | -
Riboflavin synthase | 2 6,7-Dimethyl-8-(1-D-ribityl)lumazine -> 4-(1-D-Ribitylamino)-5-aminouracil + Riboflavin | cytosol | 2.5.1.9 | WP_011635475.1 or WP_011635477.1 | -
Riboflavin kinase | ATP + Riboflavin -> ADP + FMN + H+ | cytosol | 2.7.1.26 | WP_011634492.1 | -
FMN adenylyltransferase | ATP + FMN + H+ -> Flavin adenine dinucleotide oxidized + Diphosphate | cytosol | 2.7.7.2 | WP_011634492.1 | -
1,4-dihydroxy-2-napthoyl-CoA synthase | H+ + O-Succinylbenzoyl-CoA -> 1,4-dihydroxy-2-napthoyl-CoA + H2O | cytosol | - | - | -
1,4-dihydroxy-2-napthoyl-CoA thioesterase | 1,4-dihydroxy-2-napthoyl-CoA + H2O -> Coenzyme A + 1,4-Dihydroxy-2-naphthoate + H+ | cytosol | - | WP_011633413.1 | -
Erythrose 4-phosphate dehydrogenase | D-Erythrose 4-phosphate + H2O + Nicotinamide adenine dinucleotide <-> 4-Phospho-D-erythronate + 2 H+ + Nicotinamide adenine dinucleotide - reduced | cytosol | 1.2.1.72 | WP_011633456.1 or WP_011634628.1 | -
Erythronate 4-phosphate (4per) dehydrogenase | 4-Phospho-D-erythronate + Nicotinamide adenine dinucleotide <-> H+ + Nicotinamide adenine dinucleotide - reduced + 2-Oxo-3-hydroxy-4-phosphobutanoate | cytosol | 1.1.1.290 | - | -
O-Phospho-4-hydroxy-L-threonine:2-oxoglutarate aminotransferase | L-Glutamate + 2-Oxo-3-hydroxy-4-phosphobutanoate <-> 2-Oxoglutarate + O-Phospho-4-hydroxy-L-threonine | cytosol | 2.6.1.52 | WP_011634622.1 | -
FAD reductase | Flavin adenine dinucleotide oxidized + H+ + Nicotinamide adenine dinucleotide - reduced -> Flavin adenine dinucleotide reduced + Nicotinamide adenine dinucleotide | cytosol | 1.5.1.45 | WP_011633806.1 | -
Fe(III) reduction | Flavin adenine dinucleotide reduced + 2 Fe3+ -> Flavin adenine dinucleotide oxidized + 2 Fe2+ + 2 H+ | cytosol | - | WP_011633806.1 | -
GDP diphosphokinase | ATP + GDP -> AMP + H+ + Guanosine 3',5'-bis(diphosphate) | cytosol | 2.7.6.5 | WP_011634650.1 | -
Guanosine-3',5'-bis(diphosphate) 3'-diphosphatase | H2O + Guanosine 3',5'-bis(diphosphate) -> GDP + Diphosphate | cytosol | 3.1.7.2 | WP_011634650.1 | -
Gamma-glutamylcysteine synthetase | ATP + L-Cysteine + L-Glutamate -> ADP + Gamma-L-Glutamyl-L-cysteine + H+ + Phosphate | cytosol | 6.3.2.2 | - | -
Glutathione synthetase | ATP + Gamma-L-Glutamyl-L-cysteine + Glycine -> ADP + Reduced glutathione + H+ + Phosphate | cytosol | 6.3.2.3 | WP_011634037.1 | -
Formaldehyde glutathione ligase (spontaneous) | Formaldehyde + Reduced glutathione <-> Hydroxymethylglutathione | cytosol | 4.4.1.22 | none (spontaneous) | -
Formaldehyde dehydrogenase | Hydroxymethylglutathione + Nicotinamide adenine dinucleotide <-> S-Formylglutathione + H+ + Nicotinamide adenine dinucleotide - reduced | cytosol | 1.1.1, 1.1.1.284 | WP_011634439.1 | -
S-Formylglutathione hydralase | S-Formylglutathione + H2O -> Formate + Reduced glutathione + H+ | cytosol | 3.1.2.12 | WP_011634440.1 | -
Glutathione oxidoreductase | Oxidized glutathione + H+ + Nicotinamide adenine dinucleotide phosphate - reduced <-> 2 Reduced glutathione + Nicotinamide adenine dinucleotide phosphate | cytosol | 1.8.1.7 | - | -
Glutathione hydralase (periplasmic) | Reduced glutathione + H2O -> Cys-Gly + L-Glutamate | periplasm | 3.4.19, 3.4.19.13 | WP_011634880.1 | -
GTP cyclohydrolase I | GTP + H2O -> 2-Amino-4-hydroxy-6-(erythro-1,2,3-trihydroxypropyl)dihydropteridine triphosphate + Formate + H+ | cytosol | 3.5.4.16 | WP_011634553.1 or WP_011635142.1 | -
Dihydroneopterin triphosphate pyrophosphatase | 2-Amino-4-hydroxy-6-(erythro-1,2,3-trihydroxypropyl)dihydropteridine triphosphate + H2O -> Dihydroneopterin monophosphate + H+ + Diphosphate | cytosol | 3.6.1.67 | WP_011633728.1 or WP_011633766.1 or WP_011634320.1 or WP_011635483.1 | -
Dihydroneopterin monophosphate dephosphorylase | Dihydroneopterin monophosphate + H2O -> Dihydroneopterin + Phosphate | cytosol | 3.6.1.- | WP_011634320.1 or WP_011635483.1 | -
Dihydroneopterin aldolase reversible | Dihydroneopterin <-> 6-hydroxymethyl dihydropterin + Glycolaldehyde | cytosol | 4.1.2.25 | WP_011633422.1 | -
6-hydroxymethyl-dihydropterin pyrophosphokinase | 6-hydroxymethyl dihydropterin + ATP -> 6-hydroxymethyl-dihydropterin pyrophosphate + AMP + H+ | cytosol | 2.7.6.3 | WP_011635288.1 | -
GTP cyclohydrolase II (25drapp) | GTP + 3 H2O -> 2,5-Diamino-6-(ribosylamino)-4-(3H)-pyrimidinone 5'-phosphate + Formate + 2 H+ + Diphosphate | cytosol | 3.5.4.25 | WP_011635476.1 | -
Diaminohydroxyphosphoribosylaminopryrimidine deaminase (25drapp) | 2,5-Diamino-6-(ribosylamino)-4-(3H)-pyrimidinone 5'-phosphate + H+ + H2O -> 5-Amino-6-(5'-phosphoribosylamino)uracil + Ammonium | cytosol | 3.5.4.26 | WP_011634166.1 | -
5-amino-6-(5-phosphoribosylamino)uracil reductase | 5-Amino-6-(5'-phosphoribosylamino)uracil + H+ + Nicotinamide adenine dinucleotide phosphate - reduced -> 5-Amino-6-(5'-phosphoribitylamino)uracil + Nicotinamide adenine dinucleotide phosphate | cytosol | 1.1.1.193 | WP_011634166.1 | -
Pyrimidine phosphatase | 5-Amino-6-(5'-phosphoribitylamino)uracil + H2O -> 4-(1-D-Ribitylamino)-5-aminouracil + Phosphate | cytosol | 3.1.3.- | - | -
GTP diphosphokinase | ATP + GTP -> AMP + Guanosine 3'-diphosphate 5'-triphosphate + H+ | cytosol | 2.7.6.5 | - | -
Guanosine 3'-diphosphate 5'-triphosphate 3'-diphosphatase | Guanosine 3'-diphosphate 5'-triphosphate + H2O -> GTP + Diphosphate | cytosol | 3.1.7.2 | WP_011634650.1 | -
Guanosine-5'-triphosphate,3'-diphosphate diphosphatase | Guanosine 3'-diphosphate 5'-triphosphate + H2O -> H+ + Phosphate + Guanosine 3',5'-bis(diphosphate) | cytosol | 3.6.1.40 | WP_011634868.1 | -
Hydroxymethylpyrimidine kinase (ATP) | 4-Amino-5-hydroxymethyl-2-methylpyrimidine + ATP -> 4-Amino-2-methyl-5-phosphomethylpyrimidine + ADP + H+ | cytosol | 2.7.1.49 | WP_011634588.1 or WP_011634589.1 | -
Lipoyl(octanoyl) transferase | H+ + Octanoyl-ACP (n-C8:0ACP) -> Acyl carrier protein + Octanoate (protein bound) | cytosol | - | WP_011633853.1 | -
3-methyl-2-oxobutanoate hydroxymethyltransferase | 3-Methyl-2-oxobutanoate + H2O + 5,10-Methylenetetrahydrofolate -> 2-Dehydropantoate + 5,6,7,8-Tetrahydrofolate | cytosol | 2.1.2.11 | WP_011635286.1 | -
2-dehydropantoate 2-reductase | 2-Dehydropantoate + H+ + Nicotinamide adenine dinucleotide phosphate - reduced -> Nicotinamide adenine dinucleotide phosphate + (R)-Pantoate | cytosol | 1.1.1.169 | - | -
NAD diphosphatase | H2O + Nicotinamide adenine dinucleotide -> AMP + 2 H+ + NMN | cytosol | 3.6.1.9 | WP_011634500.1 or WP_041353458.1 | -
Nicotinamide-nucleotide adenylyltransferase | ATP + H+ + NMN -> Nicotinamide adenine dinucleotide + Diphosphate | cytosol | 2.7.7.18 | WP_011634659.1 | -
NAD kinase | ATP + Nicotinamide adenine dinucleotide -> ADP + H+ + Nicotinamide adenine dinucleotide phosphate | cytosol | 2.7.1.23 | WP_011633863.1 | -
NAD synthase (nh3) | ATP + Deamino-NAD+ + Ammonium -> AMP + H+ + Nicotinamide adenine dinucleotide + Diphosphate | cytosol | 6.3.1.5 | WP_011635028.1 or WP_011635324.1 | -
Ribosylnicotinamide kinase | ATP + N Ribosylnicotinamide C11H15N2O5 -> ADP + H+ + NMN | cytosol | 2.7.1.22 | - | -
Tyrosine lyase | S-Adenosyl-L-methionine + Nicotinamide adenine dinucleotide phosphate - reduced + L-Tyrosine -> P-Cresol + 5'-Deoxyadenosine + Dehydroglycine + H+ + L-Methionine + Nicotinamide adenine dinucleotide phosphate | cytosol | 4.1.99.19 | WP_011633447.1 | -
Coproporphyrinogen oxidase (O2 required) | Coproporphyrinogen III + 2 H+ + O2 -> 2 CO2 + 2 H2O + Protoporphyrinogen IX | cytosol | 1.3.3.3 | WP_011634987.1 | -
Protoporphyrinogen oxidase (aerobic) | 1.5 O2 + Protoporphyrinogen IX -> 3 H2O + Protoporphyrin | cytosol | 1.3.3.4 | WP_011633917.1 or WP_011634027.1 | -
Oxygen Independent coproporphyrinogen-III oxidase | 2 S-Adenosyl-L-methionine + Coproporphyrinogen III -> 2 CO2 + 2 5'-Deoxyadenosine + 2 L-Methionine + Protoporphyrinogen IX | cytosol | 1.3.99.22 | WP_011633437.1 | -
Glutamate-1-semialdehyde aminotransferase | L-Glutamate 1-semialdehyde <-> 5-Amino-4-oxopentanoate | cytosol | 5.4.3.8 | WP_011634587.1 | -
Porphobilinogen synthase | 2 5-Amino-4-oxopentanoate -> H+ + 2 H2O + Porphobilinogen | cytosol | 4.2.1.24 | WP_011633363.1 | -
Hydroxymethylbilane synthase | H2O + 4 Porphobilinogen -> Hydroxymethylbilane + 4 Ammonium | cytosol | 4.3.1.8 | WP_011634116.1 | -
Uroporphyrinogen-III synthase | Hydroxymethylbilane -> H2O + Uroporphyrinogen III | cytosol | 4.2.1.75 | WP_011634117.1 | -
Uroporphyrinogen methyltransferase | 2 S-Adenosyl-L-methionine + Uroporphyrinogen III -> 2 S-Adenosyl-L-homocysteine + Dihydrosirohydrochlorin + H+ | cytosol | 2.1.1.107 | WP_011634084.1 or WP_011634118.1 | -
Sirohydrochlorin dehydrogenase (NAD) | Dihydrosirohydrochlorin + Nicotinamide adenine dinucleotide -> H+ + Nicotinamide adenine dinucleotide - reduced + Sirohydrochlorin | cytosol | 1.3.1.76 | WP_011634084.1 | -
Uroporphyrinogen decarboxylase (uroporphyrinogen III) | 4 H+ + Uroporphyrinogen III -> 4 CO2 + Coproporphyrinogen III | cytosol | 4.1.1.37 | WP_011633716.1 | -
Glutamyl-tRNA reductase | L-Glutamyl-tRNA(Glu) + H+ + Nicotinamide adenine dinucleotide phosphate - reduced -> L-Glutamate 1-semialdehyde + Nicotinamide adenine dinucleotide phosphate + TRNA (Glu) | cytosol | 1.2.1.70 | WP_011633915.1 | -
Glutamyl-tRNA synthetase | ATP + L-Glutamate + TRNA (Glu) -> AMP + L-Glutamyl-tRNA(Glu) + Diphosphate | cytosol | 6.1.1.24 | WP_011633617.1 | -

Subsystem: Cofactor and Prosthetic Group Biosynthesis